A KEGG organism pathway
Organism: Nocardia sp. CS682 (Prokaryotes > Bacteria > Actinomycetota > Nocardia)
Projected from a reference pathway through KEGG orthologs, so not all of it need apply to this organism.

[Reaction sequence 1]
Step 1: L-Aspartate => 4-Phospho-L-aspartate. ATP + L-Aspartate <=> ADP + 4-Phospho-L-aspartate (R00480, EC 2.7.2.4). Catalysed by aspartate kinase: DMB37_22690.
Step 2: 4-Phospho-L-aspartate => L-Aspartate 4-semialdehyde. L-Aspartate 4-semialdehyde + Orthophosphate + NADP+ <=> 4-Phospho-L-aspartate + NADPH + H+ (R02291, EC 1.2.1.11). Catalysed by aspartate-semialdehyde dehydrogenase: DMB37_22695.
Step 3: L-Aspartate 4-semialdehyde <=> L-Homoserine. L-Homoserine + NAD+ <=> L-Aspartate 4-semialdehyde + NADH + H+ (R01773, EC 1.1.1.3). Catalysed by homoserine dehydrogenase: DMB37_27100. Alternatively: L-Homoserine + NADP+ <=> L-Aspartate 4-semialdehyde + NADPH + H+ (R01775, EC 1.1.1.3). Catalysed by homoserine dehydrogenase: DMB37_27100.
Step 4: L-Homoserine => O-Phospho-L-homoserine. ATP + L-Homoserine <=> ADP + O-Phospho-L-homoserine (R01771, EC 2.7.1.39). Catalysed by homoserine kinase: DMB37_27110.
Step 5: O-Phospho-L-homoserine => L-Threonine. O-Phospho-L-homoserine + H2O <=> L-Threonine + Orthophosphate (R01466, EC 4.2.3.1). Catalysed by threonine synthase: DMB37_00585, DMB37_27105.

[Reaction sequence 2]
Step 1: L-Aspartate => 4-Phospho-L-aspartate. Reaction R00480 (DMB37_22690), as in step 1 of reaction sequence 1.
Step 2: 4-Phospho-L-aspartate => L-Aspartate 4-semialdehyde. Reaction R02291 (DMB37_22695), as in step 2 of reaction sequence 1.
Step 3: L-Aspartate 4-semialdehyde => L-2,4-Diaminobutanoate. L-Glutamate + L-Aspartate 4-semialdehyde <=> 2-Oxoglutarate + L-2,4-Diaminobutanoate (R06977, EC 2.6.1.76). Catalysed by diaminobutyrate-2-oxoglutarate transaminase: ectB (DMB37_05130).
Step 4: L-2,4-Diaminobutanoate => N(gamma)-Acetyldiaminobutyrate. L-2,4-Diaminobutanoate + Acetyl-CoA <=> N(gamma)-Acetyldiaminobutyrate + CoA (R06978, EC 2.3.1.178). Catalysed by L-2,4-diaminobutyric acid acetyltransferase: ectA (DMB37_05135).
Step 5: N(gamma)-Acetyldiaminobutyrate => Ectoine. N(gamma)-Acetyldiaminobutyrate <=> H2O + Ectoine (R06979, EC 4.2.1.108). Catalysed by L-ectoine synthase: ectC (DMB37_05125).

[Reaction sequence 3]
Step 1: Choline => Betaine aldehyde. Choline + Oxygen <=> Betaine aldehyde + Hydrogen peroxide (R01022, EC 1.1.3.17). Catalysed by choline oxidase: DMB37_02125.
Step 2: Betaine aldehyde => Betaine. Betaine aldehyde + NAD+ + H2O <=> Betaine + NADH + 2 H+ (R02565, EC 1.2.1.8). Catalysed by betaine-aldehyde dehydrogenase: DMB37_02135. Alternatively: Betaine aldehyde + NADP+ + H2O <=> Betaine + NADPH + 2 H+ (R02566, EC 1.2.1.8). Catalysed by betaine-aldehyde dehydrogenase: DMB37_02135. Alternatively: Betaine aldehyde + Oxygen + H2O <=> Betaine + Hydrogen peroxide (R08211, EC 1.1.3.17). Catalysed by choline oxidase: DMB37_02125.

[Reaction sequence 4]
Step 1: 3-Phospho-D-glycerate <=> 3-Phosphonooxypyruvate. 3-Phospho-D-glycerate + NAD+ <=> 3-Phosphonooxypyruvate + NADH + H+ (R01513, EC 1.1.1.95). Catalysed by D-3-phosphoglycerate dehydrogenase / 2-oxoglutarate reductase: DMB37_07990, DMB37_10640.
Step 2: 3-Phosphonooxypyruvate <=> O-Phospho-L-serine. O-Phospho-L-serine + 2-Oxoglutarate <=> 3-Phosphonooxypyruvate + L-Glutamate (R04173, EC 2.6.1.52). Catalysed by phosphoserine aminotransferase: DMB37_24655.
Step 3: O-Phospho-L-serine => L-Serine. O-Phospho-L-serine + H2O <=> L-Serine + Orthophosphate (R00582, EC 3.1.3.3). Catalysed by phosphoserine phosphatase: serB (DMB37_11105).

[Reaction sequence 5]
Step 1: Glycine + Lipoylprotein <=> [Protein]-S8-aminomethyldihydrolipoyllysine + CO2 (R03425, EC 1.4.4.2). Catalysed by glycine cleavage system P protein (glycine dehydrogenase): gcvP (DMB37_39550).
Step 2: [Protein]-S8-aminomethyldihydrolipoyllysine + Tetrahydrofolate <=> Dihydrolipoylprotein + 5,10-Methylenetetrahydrofolate + Ammonia (R04125, EC 2.1.2.10). Catalysed by glycine cleavage system T protein (aminomethyltransferase): gcvT (DMB37_31905).
Step 3: Dihydrolipoylprotein => Lipoylprotein. Dihydrolipoylprotein + NAD+ <=> Lipoylprotein + NADH + H+ (R03815, EC 1.8.1.4). Catalysed by dihydrolipoyl dehydrogenase: lpdA (DMB37_18295).
Step 4: From the substrate of step 2: Glycine + Tetrahydrofolate => Ammonia + 5,10-Methylenetetrahydrofolate. Glycine + Tetrahydrofolate + NAD+ <=> 5,10-Methylenetetrahydrofolate + Ammonia + CO2 + NADH + H+ (R01221, EC 1.4.1.27). Catalysed by glycine cleavage system P protein (glycine dehydrogenase): gcvP; dihydrolipoyl dehydrogenase: lpdA; glycine cleavage system T protein (aminomethyltransferase): gcvT; glycine cleavage system H protein: gcvH (DMB37_39525).

[Reaction sequence 6 (genes listed for only part of it)]
Step 1: Betaine => N,N-Dimethylglycine. Reaction R13016. No gene is listed for this step.
Step 2: N,N-Dimethylglycine => Sarcosine. N,N-Dimethylglycine + Tetrahydrofolate + Oxygen <=> Sarcosine + 5,10-Methylenetetrahydrofolate + Hydrogen peroxide (R01564, EC 1.5.3.10). Catalysed by dimethylglycine oxidase: DMB37_02150.
Step 3: Sarcosine => Glycine. Sarcosine + H2O + Oxygen <=> Glycine + Formaldehyde + Hydrogen peroxide (R00610, EC 1.5.3.1). Catalysed by sarcosine oxidase: DMB37_02145.
Step 4: Glycine <=> L-Serine. 5,10-Methylenetetrahydrofolate + Glycine + H2O <=> Tetrahydrofolate + L-Serine (R00945, EC 2.1.2.1). Catalysed by glycine hydroxymethyltransferase: DMB37_02115, DMB37_14970.
Step 5: L-Serine => Pyruvate. L-Serine <=> Pyruvate + Ammonia (R00220, EC 4.3.1.17, 4.3.1.19). Catalysed by L-serine dehydratase: DMB37_02110; threonine dehydratase: DMB37_00600, DMB37_12605, DMB37_29275, DMB37_32575, DMB37_33695.

[Further reactions]
- L-Serine + L-Homocysteine => L-Cystathionine. L-Serine + L-Homocysteine <=> L-Cystathionine + H2O (R01290, EC 4.2.1.22). Catalysed by cystathionine beta-synthase: DMB37_15145, DMB37_15835, DMB37_33145.
- Ectoine => 5-Hydroxyectoine. Ectoine + 2-Oxoglutarate + Oxygen <=> 5-Hydroxyectoine + Succinate + CO2 (R08050, EC 1.14.11.55). Catalysed by ectoine hydroxylase: thpD (DMB37_05120).
- L-Threonine <=> Glycine. L-Threonine <=> Glycine + Acetaldehyde (R00751, EC 4.1.2.48). Catalysed by threonine aldolase: DMB37_34870.
- Glycine => Glyoxylate. Glycine + H2O + Oxygen <=> Glyoxylate + Ammonia + Hydrogen peroxide (R00366, EC 1.4.3.3). Catalysed by D-amino-acid oxidase: DMB37_09175.
- Aminoacetone => Methylglyoxal. Aminoacetone + H2O + Oxygen <=> Methylglyoxal + Ammonia + Hydrogen peroxide (R02529, EC 1.4.3.21, 1.4.3.4). Catalysed by monoamine oxidase: DMB37_08455, DMB37_27810, DMB37_28565, DMB37_35965, DMB37_36910; primary-amine oxidase: DMB37_28100.
- Glycine => 5-Aminolevulinate. Succinyl-CoA + Glycine <=> 5-Aminolevulinate + CoA + CO2 (R00830, EC 2.3.1.37). Catalysed by 5-aminolevulinate synthase: hemA (DMB37_34605).
- Glycine <=> L-Allothreonine. L-Allothreonine <=> Glycine + Acetaldehyde (R06171, EC 4.1.2.48). Catalysed by threonine aldolase: DMB37_34870.
- L-Threonine => 2-Oxobutanoate. L-Threonine <=> 2-Oxobutanoate + Ammonia (R00996, EC 4.3.1.19). Catalysed by threonine dehydratase: DMB37_00600, DMB37_12605, DMB37_29275, DMB37_32575, DMB37_33695.
- L-Serine => L-Cysteine. L-Serine + Hydrogen sulfide <=> L-Cysteine + H2O (R00891, EC 4.2.1.22). Catalysed by cystathionine beta-synthase: DMB37_15145, DMB37_15835, DMB37_33145.
- L-Serine => Phosphatidylserine. CDP-diacylglycerol + L-Serine <=> CMP + Phosphatidylserine (R01800, EC 2.7.8.8). Catalysed by CDP-diacylglycerol---serine O-phosphatidyltransferase: DMB37_18395.
- L-Serine => L-Tryptophan. L-Serine + Indoleglycerol phosphate <=> L-Tryptophan + D-Glyceraldehyde 3-phosphate + H2O (R02722, EC 4.2.1.20). Catalysed by tryptophan synthase alpha chain: DMB37_32900; tryptophan synthase beta chain: trpB (DMB37_32895).
- D-Glycerate => 2-Phospho-D-glycerate. D-Glycerate + ATP <=> 2-Phospho-D-glycerate + ADP (R08572, EC 2.7.1.165). Catalysed by glycerate 2-kinase: DMB37_19885, DMB37_37695, DMB37_37715.
- 2-Phospho-D-glycerate <=> 3-Phospho-D-glycerate (R01518, EC 5.4.2.11). Catalysed by 2,3-bisphosphoglycerate-dependent phosphoglycerate mutase: gpmA (DMB37_17735); 2,3-bisphosphoglycerate-dependent phosphoglycerate mutase: DMB37_01255, DMB37_21320.

[Other genes on the map]
- DMB37_38505: amino acid oxidase [K29126; EC 1.4.3.11]

This pathway is Glycine, serine and threonine metabolism - Nocardia sp. CS682.
KEGG pathway noz00260
Class: Metabolism > Amino acid metabolism

[Modules complete in this genome]
- Serine biosynthesis, glycerate-3P => serine (M00020)
- Ectoine biosynthesis, aspartate => ectoine (M00033)
- Threonine biosynthesis, aspartate => homoserine => threonine (M00018)
- Betaine biosynthesis, choline => betaine (M00555)
- Glycine cleavage system (M00621)
